Photosynthesis > photophosphorylation > chlororespiration > NADH dehydrogenase-like (NDH) complex > assembly and maintenance > assembly factor (CRR42)
Aquilegia oxysepala, MapMan bin assignment (PLAZA 5.0)

Identifier: 1.1.8.1.6.9
Parent bin: Photosynthesis > photophosphorylation > chlororespiration > NADH dehydrogenase-like (NDH) complex > assembly and maintenance

Genes assigned to this bin (2):
- Aqoxy2G00618
- Aqoxy51s004
